MapMan bin: Protein modification > phosphorylation > protein serine/threonine phosphatase superfamily > PPP Fe-Zn-dependent phosphatase families > PP2A-class  phosphatase complexes > catalytic component C
Species: Manihot esculenta
Database: MapMan bin assignment (MapMan store resource 540)
Identifier: 18.4.25.1.2.5
Parent bin: Protein modification > phosphorylation > protein serine/threonine phosphatase superfamily > PPP Fe-Zn-dependent phosphatase families > PP2A-class  phosphatase complexes

Genes assigned to this bin (7):
LOC110611412, LOC110620031, LOC110609072, LOC110601864, LOC110615806, LOC110622849, LOC110631242
